# Mannose type O-glycan biosynthesis - Oxyura jamaicensis (ruddy duck)
KEGG pathway oja00515
Organism: Oxyura jamaicensis (ruddy duck) (Eukaryotes > Animals > Birds > Anseriformes)
Projected from a reference pathway through KEGG orthologs, so not all of it need apply to this organism.
Only part of this genome's gene assignments is listed here.
Class: Metabolism > Glycan biosynthesis and metabolism

[O-glycan biosynthesis, mannose type (core M3) (module M00872, partly present)]
1. Dolichyl phosphate D-mannose + [Protein]-L-serine => (Man)1 (Ser/Thr)1. Dolichyl phosphate D-mannose + [Protein]-L-serine <=> Dolichyl phosphate + G13027 (R07620, EC 2.4.1.109). Catalysed by dolichyl-phosphate-mannose-protein mannosyltransferase: POMT2 (118167797), POMT1 (118175278).
2. (Man)1 (Ser/Thr)1 => (GlcNAc)1 (Man)1 (Ser/Thr)1. UDP-N-acetyl-D-glucosamine + G13027 <=> UDP + G13087 (R11407, EC 2.4.1.312). Catalysed by protein O-mannose beta-1,4-N-acetylglucosaminyltransferase: POMGNT2 (118162124).
3. (GlcNAc)1 (Man)1 (Ser/Thr)1 => O-mannose core M3. G13087 + UDP-N-acetyl-D-galactosamine <=> O-mannose core M3 + UDP (R12292, EC 2.4.1.313). Catalysed by beta-1,3-N-acetylgalactosaminyltransferase 2: B3GALNT2 (118163922).
4. O-mannose core M3 => Phospho-core M3. O-mannose core M3 + ATP <=> Phospho-core M3 + ADP (R12293, EC 2.7.1.183). Catalysed by glycoprotein-mannosyl O6-kinase: POMK (118157174).
5. New starting compound: CTP + D-Ribitol 5-phosphate => CDP-ribitol. Reaction R02921.
6. CDP-ribitol + Phospho-core M3 => (GalNAc)1 (GlcNAc)1 (Man)1 (Rib-ol)1 (P)2 (Ser/Thr)1. Phospho-core M3 + CDP-ribitol <=> G13093 + CMP (R12294, EC 2.7.8.-). Catalysed by fukutin: FKTN (118156272).
7. (GalNAc)1 (GlcNAc)1 (Man)1 (Rib-ol)1 (P)2 (Ser/Thr)1 => (GalNAc)1 (GlcNAc)1 (Man)1 (Rib-ol)2 (P)3 (Ser/Thr)1. Reaction R12295.
8. (GalNAc)1 (GlcNAc)1 (Man)1 (Rib-ol)2 (P)3 (Ser/Thr)1 => (GalNAc)1 (GlcNAc)1 (Man)1 (Rib-ol)2 (Xyl)1 (P)3 (Ser/Thr)1. Reaction R12244.
9. (GalNAc)1 (GlcNAc)1 (Man)1 (Rib-ol)2 (Xyl)1 (P)3 (Ser/Thr)1 => (GalNAc)1 (GlcA)1 (GlcNAc)1 (Man)1 (Rib-ol)2 (Xyl)1 (P)3 (Ser/Thr)1. Reaction R12296.
10. (GalNAc)1 (GlcA)1 (GlcNAc)1 (Man)1 (Rib-ol)2 (Xyl)1 (P)3 (Ser/Thr)1 => (GalNAc)1 (GlcA)1 (GlcNAc)1 (Man)1 (Rib-ol)2 (Xyl)2 (P)3 (Ser/Thr)1. G13096 + UDP-D-xylose <=> G13097 + UDP (R12297, EC 2.4.2.-). Catalysed by glycosyltransferase-like protein LARGE: LARGE2 (118168122), LARGE1 (118174854).
11. (GalNAc)1 (GlcA)1 (GlcNAc)1 (Man)1 (Rib-ol)2 (Xyl)2 (P)3 (Ser/Thr)1 => (GalNAc)1 (GlcA)2 (GlcNAc)1 (Man)1 (Rib-ol)2 (Xyl)2 (P)3 (Ser/Thr)1. G13097 + UDP-D-glucuronate <=> G13098 + UDP (R12298, EC 2.4.1.-). Catalysed by glycosyltransferase-like protein LARGE: LARGE2, LARGE1.

[Further reactions]
  (Man)1 (Ser/Thr)1 => (GlcNAc)1 (Man)1 (Ser/Thr)1. UDP-N-acetyl-D-glucosamine + G13027 <=> UDP + G13026 (R07619, EC 2.4.1.-). Catalysed by beta-1,2-N-acetylglucosaminyltransferase: POMGNT1 (118170376).
  (GlcNAc)1 (Man)1 (Ser/Thr)1 => (GlcNAc)2 (Man)1 (Ser/Thr)1. UDP-N-acetyl-D-glucosamine + G13026 <=> UDP + G13028 (R07621, EC 2.4.1.-). Catalysed by mannosyl alpha-1,6-glycoprotein beta-1,6-N-acetyl-glucosaminyltransferase, isozyme B: MGAT5B (118175900).

[Other genes on the map]
  ST3GAL3 (118171077): N-acetyllactosaminide alpha-2,3-sialyltransferase (sialyltransferase 6) [K00781; EC 2.4.3.6]
  FUT9 (118163430): 4-galactosyl-N-acetylglucosaminide 3-alpha-L-fucosyltransferase [K03663; EC 2.4.1.152]
  B4GALT1 (118156420): beta-1,4-galactosyltransferase 1 [K07966; EC 2.4.1.22, 2.4.1.90, 2.4.1.38, 2.4.1.-]
  B4GALT2 (118171079): beta-1,4-galactosyltransferase 2 [K07967; EC 2.4.1.22, 2.4.1.90, 2.4.1.38, 2.4.1.-]
  B4GALT3 (118159946): beta-1,4-galactosyltransferase 3 [K07968; EC 2.4.1.90, 2.4.1.38, 2.4.1.-]
  118160254: beta-1,4-galactosyltransferase 3 [K07968; EC 2.4.1.90, 2.4.1.38, 2.4.1.-]
  B3GAT2 (118163783): galactosylgalactosylxylosylprotein 3-beta-glucuronosyltransferase 2 [K10157; EC 2.4.1.135]
